Organism: Streptosporangium album. Proteins placed by automatic annotation (unreviewed entries).

Sub-pathway: L-valine from pyruvate
Step 1 of 4: acetolactate synthase (EC 2.2.1.6). Genes: FHR32_001359 (A0A7W7RRW1), FHR32_001358 (A0A7W7RRX2)
  2 pyruvate + H(+) = (2S)-2-acetolactate + CO2 [RHEA:25249]
Step 2 of 4: ketol-acid reductoisomerase (NADP(+)) (EC 1.1.1.86); ketol-acid reductoisomerase [NAD(P)(+)] (EC 1.1.1.383). Genes: ilvC (FHR32_001357, A0A7W7RRV5)
  (2R)-2,3-dihydroxy-3-methylbutanoate + NADP(+) = (2S)-2-acetolactate + NADPH + H(+) [RHEA:22068]
  (2R,3R)-2,3-dihydroxy-3-methylpentanoate + NADP(+) = (S)-2-ethyl-2-hydroxy-3-oxobutanoate + NADPH + H(+) [RHEA:13493]
Step 3 of 4: dihydroxy-acid dehydratase (EC 4.2.1.9). Genes: ilvD (FHR32_000742, A0A7W7RQQ6)
  (2R)-2,3-dihydroxy-3-methylbutanoate = 3-methyl-2-oxobutanoate + H2O [RHEA:24809]
  (2R,3R)-2,3-dihydroxy-3-methylpentanoate = (S)-3-methyl-2-oxopentanoate + H2O [RHEA:27694]
Step 4 of 4: branched-chain-amino-acid transaminase (EC 2.6.1.42). Genes: FHR32_001335 (A0A7W7RRY5)
  L-valine + 2-oxoglutarate = 3-methyl-2-oxobutanoate + L-glutamate [RHEA:24813]
  L-leucine + 2-oxoglutarate = 4-methyl-2-oxopentanoate + L-glutamate [RHEA:18321]
  L-isoleucine + 2-oxoglutarate = (S)-3-methyl-2-oxopentanoate + L-glutamate [RHEA:24801]

Pathway: L-valine biosynthesis (amino-acid biosynthesis) in Streptosporangium album.
